Chorismate biosynthesis in Chryseobacterium cheonjiense

Class: Metabolic intermediate biosynthesis. Proteins placed by automatic annotation (unreviewed entries).

Sub-pathway: chorismate from D-erythrose 4-phosphate and phosphoenolpyruvate
Step 3 of 7: 3-dehydroquinate dehydratase (EC 4.2.1.10). Genes: aroQ (HHL20_11655, A0A7Y0FIY7)
  3-dehydroquinate = 3-dehydroshikimate + H2O [RHEA:21096]
Step 5 of 7: shikimate kinase (EC 2.7.1.71). Genes: aroK (HHL20_17170, A0A7Y0FK78)
  shikimate + ATP = 3-phosphoshikimate + ADP + H(+) [RHEA:13121]
Step 6 of 7: 3-phosphoshikimate 1-carboxyvinyltransferase (EC 2.5.1.19). Genes: aroA (HHL20_14895, A0A7Y0A8K0)
  3-phosphoshikimate + phosphoenolpyruvate = 5-O-(1-carboxyvinyl)-3-phosphoshikimate + phosphate [RHEA:21256]
Step 7 of 7: chorismate synthase (EC 4.2.3.5). Genes: aroC (HHL20_16515, A0A7Y0FJU7)
  5-O-(1-carboxyvinyl)-3-phosphoshikimate = chorismate + phosphate [RHEA:21020]
